CDP-diacylglycerol biosynthesis in Picea sitchensis

Class: Phospholipid metabolism. Proteins placed by automatic annotation (unreviewed entries).

Sub-pathway: CDP-diacylglycerol from sn-glycerol 3-phosphate
Step 2 of 3: 1-acylglycerol-3-phosphate O-acyltransferase (EC 2.3.1.51). Genes: B8LNT3, D5A8C8
  a 1-acyl-sn-glycero-3-phosphate + an acyl-CoA = a 1,2-diacyl-sn-glycero-3-phosphate + CoA [RHEA:19709]
Step 3 of 3: phosphatidate cytidylyltransferase (EC 2.7.7.41). Genes: D5ACR8
  a 1,2-diacyl-sn-glycero-3-phosphate + CTP + H(+) = a CDP-1,2-diacyl-sn-glycerol + diphosphate [RHEA:16229]

Not placed at a step:
Other members. Genes: D5AD94
